Pathway: Vancomycin resistance - Maribacter hydrothermalis
KEGG pathway mart01502
Organism: Maribacter hydrothermalis (Prokaryotes > Bacteria > Bacteroidota > Maribacter)
The steps and any description are KEGG's general ones. This genome's genes are matched to them by orthology.
Class: Human Diseases > Drug resistance: antimicrobial

Vancomycin (VCM) is a glycopeptide antibiotic agent that inhibits the synthesis of peptidolgycan in the production of bacterial cell walls. It is active in most Gram-positive bacteria and acts by binding to the D-Ala-D-Ala C-terminus of pentapeptide, thus blocking the addition of subunits to the peptidoglycan backbone. The resistance to VCM was first described among enterococci in the late 1980s in Europe. Subsequently, vancomycin-resistant enteococci (VRE) have been observed in many countries. The genes encoding resistance are carried on plasmids that can tranfer themselves from cell to cell and on tranponsons that can jump from plamids to the chromosome. Up to now, at least six resistance operon types are characterized, namely VanA, VanB, VanC, VanD, VanE and VanG. The VanA and VanB operons are detected on plasmids or in the chromosome, whereas the rest are found in the chromosome. In addition, Streptomyces, which is non-pathogenic, non-glycopeptide-producing actinomycete, also shows high-level resistance to VCM. In Streptomyces, novel genes (vanK and vanJ) are characterized with no counterparts found in the resistance clusters of pathogenic bacteria. The expression of vancomycin resistance pathway is induced by the VanS-VanR two component system, and D-Ala-D-Lac or D-Ala-D-Ser dipsipeptides are formed in place of D-Ala-D-Ala dipeptide. Thus, VCM cannot bind to pentadepsipeptide[D-Lac] or pentadepsipeptide[D-Ser]. The D-Ala-D-Lac variation shows high levels of resistance to VCM, especially in VanA type, wheras the D-Ala-D-Ser variation shows low levels of resistance. The modified pepidoglycan can interact with cross-linking enzymes (PBPs), thus cell wall is successfully formed.

Genes:
- BTR34_02145: peptidase M15 [K08641; EC 3.4.13.22]
- BTR34_03510: D-alanine--D-alanine ligase A [K01921; EC 6.3.2.4]
- BTR34_07805: alanine racemase [K01775; EC 5.1.1.1]
- BTR34_04660: UDP-N-acetylmuramoyl-tripeptide--D-alanyl-D-alanine ligase [K01929; EC 6.3.2.10]
- BTR34_04105: phospho-N-acetylmuramoyl-pentapeptide-transferase [K01000; EC 2.7.8.13]
- BTR34_04090: undecaprenyldiphospho-muramoylpentapeptide beta-N-acetylglucosaminyltransferase [K02563; EC 2.4.1.227]
